Nitrogen metabolism - Mesobacillus jeotgali
KEGG pathway mjo00910
Organism: Mesobacillus jeotgali (Prokaryotes > Bacteria > Bacilli > Mesobacillus)
Derived from the reference map by orthology, which does not show that the pathway is active here.
Class: Metabolism > Energy metabolism

The biological process of the nitrogen cycle is a complex interplay among different microorganisms catalyzing different reactions, where nitrogen is found in various oxidation states ranging from +5 in nitrate to -3 in ammonia. The core nitrogen cycle involves four reduction pathways and two oxidation pathways. Nitrogen fixation is the process of reducing atmospheric molecular nitrogen to ammonia, a biologically useful reduced form incorporated into amino acids and other vital compounds. The ability of fixing atmospheric nitrogen by the nitrogenase enzyme complex is present in restricted prokaryotes (diazotrophs). The other reduction pathways are assimilatory nitrate reduction and dissimilatory nitrate reduction both for conversion to ammonia, and denitrification. Denitrification is a respiration in which nitrate or nitrite is reduced as a terminal electron acceptor under low oxygen or anoxic conditions, producing gaseous nitrogen compounds (N2, NO and N2O) to the atmosphere. The two oxidation pathways are nitrification and anaerobic ammonium oxidation (anammox). Nitrification is the oxidation of ammonia (NH3) with oxygen into nitrite followed by the oxidation of nitrite into nitrate. The first step is performed by ammonia-oxidizing microorganisms (e.g., Nitrosomonas and Nitrosococcus) and the second step by nitrite-oxidizing microorganisms (e.g., Nitrobacter). Anammox is a biochemical process of oxidizing ammonium (NH4+) into dinitrogen gas (N2) using nitrite as an electron acceptor. It occurs in the anammoxosome, a membrane bound compartment inside the cytoplasm, of anammox bacteria (e.g., Planctomycetes).

Assimilatory nitrate reduction, nitrate => ammonia (module M00531, complete in this genome):
1. Nitrate <=> Nitrite. Nitrite + Acceptor + H2O <=> Nitrate + Reduced acceptor (R00798, EC 1.7.99.-). Catalysed by assimilatory nitrate reductase catalytic subunit: fdhF (FOF60_04815).
2. Nitrite => Ammonia. Ammonia + 3 NAD+ + 2 H2O <=> Nitrite + 3 NADH + 3 H+ (R00787, EC 1.7.1.4). Catalysed by nitrite reductase [NAD(P)H] small subunit: FOF60_04940; nitrite reductase [NAD(P)H] large subunit: nirB (FOF60_04935). Alternatively: Ammonia + 3 NADP+ + 2 H2O <=> Nitrite + 3 NADPH + 3 H+ (R00789, EC 1.7.1.4). Catalysed by nitrite reductase [NAD(P)H] small subunit: FOF60_04940; nitrite reductase [NAD(P)H] large subunit: nirB.

Further reactions:
  Nitric oxide => Nitrous oxide. 2 Nitric oxide + 2 Ferrocytochrome c + 2 H+ <=> Nitrous oxide + 2 Ferricytochrome c + H2O (R00294, EC 1.7.2.5). Catalysed by nitric oxide reductase subunit B: FOF60_15745.
  Nitrite => Ammonia. Ammonia + 2 H2O + 6 Ferricytochrome c <=> Nitrite + 6 Ferrocytochrome c + 6 H+ (R05712, EC 1.7.2.2). Catalysed by nitrite reductase (cytochrome c-552): FOF60_19105.
  Ammonia => L-Glutamine. ATP + L-Glutamate + Ammonia <=> ADP + Orthophosphate + L-Glutamine (R00253, EC 6.3.1.2). Catalysed by glutamine synthetase: glnA (FOF60_09325).
  L-Glutamate <=> Ammonia. L-Glutamate + NAD+ + H2O <=> 2-Oxoglutarate + Ammonia + NADH + H+ (R00243, EC 1.4.1.2). Catalysed by glutamate dehydrogenase: FOF60_16190.
  L-Glutamate <=> Ammonia. L-Glutamate + NADP+ + H2O <=> 2-Oxoglutarate + Ammonia + NADPH + H+ (R00248, EC 1.4.1.13). Catalysed by glutamate synthase (NADPH) large chain: FOF60_05160.
  L-Glutamine => L-Glutamate. 2 L-Glutamate + NADP+ <=> L-Glutamine + 2-Oxoglutarate + NADPH + H+ (R00114, EC 1.4.1.13). Catalysed by glutamate synthase (NADPH) large chain: FOF60_05160.
  CO2 => HCO3-. HCO3- + H+ <=> CO2 + H2O (R10092, EC 4.2.1.1). Catalysed by carbonic anhydrase: FOF60_19280; carbonic anhydrase: FOF60_09405, FOF60_19200.
  Hydroxylamine => Ammonia. Ammonia + NAD+ + H2O <=> Hydroxylamine + NADH + H+ (R00143, EC 1.7.99.1). Catalysed by hydroxylamine reductase: hcp (FOF60_15825).
  2-Nitropropane => Nitrite. Ethylnitronate + Oxygen + Reduced FMN <=> Acetaldehyde + Nitrite + FMN + H2O (R00025, EC 1.13.12.16). Catalysed by nitronate monooxygenase: FOF60_05420, FOF60_06305, FOF60_13985.

Modules complete in this genome:
  Assimilatory nitrate reduction, nitrate => ammonia (M00531)
